Path2Models BMID000000140798: D-Alanine metabolism
Organism: Rickettsia rickettsii (strain Sheila Smith)
2 reactions and 2 genes.
The model assigns no subsystems; reactions are grouped by the KEGG pathway of their KEGG reaction, so a group may be only a fragment of its pathway. Arrows are two-way because the pipeline did not curate directions.

1. D-alanine:D-alanine ligase (ADP-forming), EC 6.3.2.4
   H(+) + D-alanyl-D-alanine + ADP + phosphate ⇌ 2 D-alanine zwitterion + ATP  (intracellular)
   Genes: A1G_RS01720 [A1G_01910]

2. alanine racemase, EC 5.1.1.1
   D-alanine zwitterion ⇌ L-alanine zwitterion  (intracellular)
   Genes: A1G_RS00655 [A1G_00750]

Genes: A1G_RS01720, A1G_RS00655